Cytokinins 9-N-glucoside biosynthesis

Organism: Nicotiana attenuata
Source: Plant Reactome R-NAT-1119375; GO: cytokinin biosynthetic process (GO:0009691)

Inferred computationally, by protein orthology, from the curated rice pathway; names of forms and residue numbers follow that pathway's proteins.

Parent pathway: Hormone signaling, transport, and metabolism

Steps (the source gives no order):

Step 1: trans-zeatin+UDP-D-glucose->trans-zeatin-9-N-glucoside+UDP
Reaction: trans-zeatin + UDP-Glc -> trans-zeatin-9-N-glucoside + UDP
Compartment: cytosol
Where:
  UDP-Glc = UDP-alpha-D-glucose(2-)
  trans-zeatin-9-N-glucoside = 9-(alpha-D-glucosyl)-trans-zeatin

Step 2: dihydrozeatin+UDP-D-glucose->dihydrozeatin-9-N-glucoside+UDP
Reaction: dihydrozeatin + UDP-Glc -> dihydrozeatin-9-N-glucoside + UDP
Compartment: cytosol
Where:
  dihydrozeatin-9-N-glucoside = 9-(alpha-D-glucosyl)dihydrozeatin

Step 3: isopentenyladenine+UDP-D-glucose->isopentenyladenine-9-N-glucoside+UDP
Reaction: isopentenyladenine + UDP-Glc -> isopentenyladenine-9-N-glucoside + UDP
Compartment: cytosol
Catalyst: UDP glucosyltransferase, hexosyltransferase activity (EC 2.4.1)
Where:
  isopentenyladenine = N(6)-dimethylallyladenine
  isopentenyladenine-9-N-glucoside = 9-(alpha-D-glucosyl)-N(6)-isopentenyladenine
  UDP glucosyltransferase = any of Homologues of cytokinin-N-glucosyltransferase (LOC_OS07G13800.1), UGT76E11, UGT73D1_1
  Homologues of cytokinin-N-glucosyltransferase (LOC_OS07G13800.1) = any of UGT76E4, UGT76E11

Step 4: benzyladenine+UDP-D-glucose->benzyladenine-9-N-glucoside+UDP
Reaction: benzyladenine + UDP-Glc -> benzyladenine-9-N-glucoside + UDP
Compartment: cytosol
Where:
  benzyladenine = N-benzyladenine
  benzyladenine-9-N-glucoside = N-benzyl-9-(alpha-D-glucosyl)adenine

Step 5: kinetin+UDP-D-glucose->kinetin-9-N-glucoside+UDP
Reaction: kinetin + UDP-Glc -> kinetin-9-N-glucoside + UDP
Compartment: cytosol
Where:
  kinetin-9-N-glucoside = 9-(alpha-D-glucosyl)kinetin

Step 6: cis-zeatin+UDP-D-glucose->cis-zeatin-9-N-glucoside+UDP
Reaction: cis-zeatin + UDP-Glc -> cis-zeatin-9-N-glucoside + UDP
Compartment: cytosol
Where:
  cis-zeatin-9-N-glucoside = 9-(alpha-D-glucosyl)-cis-zeatin

Participating genes (3): UGT73D1_1, UGT76E11, UGT76E4